Target: TTLL7
Organism: Homo sapiens
Evidence: text mining, prediction, high-throughput screens or automatic expansion of pathway diagrams; not curated as such by hand
Identifier: Q6ZT98
Protein name: Tubulin polyglutamylase TTLL7

Text-mined or predicted regulation:
1. PRDM14 (PR domain zinc finger protein 14) regulates transcription of TTLL7 [PAZAR, DoRothEA confidence D; PMID 20953172]
2. TAL1 (T-cell acute lymphocytic leukemia protein 1) regulates transcription of TTLL7 [PAZAR, DoRothEA confidence D; PMID 21795385]
3. Transcription factors without a cited paper, each regulates transcription of TTLL7: CEBPA, CTCF, E2F1, E2F4, EGR1, FOS, FOXA1, GATA3, HNF4A, MITF, RUNX1, SOX2, STAT1, TFAP2C [PAZAR, DoRothEA confidence D]; MAFG, MEIS2 [ReMap, DoRothEA confidence D]